Organism: Mucilaginibacter corticis. Proteins placed by automatic annotation (unreviewed entries).

Sub-pathway: L-threonine from L-aspartate
Step 1 of 5: aspartate kinase (EC 2.7.2.4). Genes: FO440_20820 (A0A556MBD1), FO440_20245 (A0A556MFY0)
  L-aspartate + ATP = 4-phospho-L-aspartate + ADP [RHEA:23776]
Step 1 of 5: aspartate kinase (EC 2.7.2.4); homoserine dehydrogenase (EC 1.1.1.3). Genes: thrA (FO440_05035, A0A556MUD3)
  L-aspartate + ATP = 4-phospho-L-aspartate + ADP [RHEA:23776]
  L-homoserine + NAD(+) = L-aspartate 4-semialdehyde + NADH + H(+) [RHEA:15757]
  L-homoserine + NADP(+) = L-aspartate 4-semialdehyde + NADPH + H(+) [RHEA:15761]
Step 2 of 5: aspartate-semialdehyde dehydrogenase (EC 1.2.1.11). Genes: asd (FO440_01780, A0A556MST7)
  L-aspartate 4-semialdehyde + phosphate + NADP(+) = 4-phospho-L-aspartate + NADPH + H(+) [RHEA:24284]
Step 3 of 5: homoserine dehydrogenase (EC 1.1.1.3). Genes: FO440_15525 (A0A556MH41)
  L-homoserine + NADP(+) = L-aspartate 4-semialdehyde + NADPH + H(+) [RHEA:15761]
Step 4 of 5: homoserine kinase (EC 2.7.1.39). Genes: thrB (FO440_05030, A0A556MUL3)
  L-homoserine + ATP = O-phospho-L-homoserine + ADP + H(+) [RHEA:13985]
Step 5 of 5: threonine synthase (EC 4.2.3.1). Genes: thrC (FO440_05025, A0A556MUD2)
  O-phospho-L-homoserine + H2O = L-threonine + phosphate [RHEA:10840]

Pathway: L-threonine biosynthesis (amino-acid biosynthesis) in Mucilaginibacter corticis.
